Multi-process regulation > UPR (Unfolded Protein Response) signalling > S1P/S2P-bZIP17/28 pathway > transcription factor protease (S2P)
Oryza sativa ssp. indica, MapMan bin assignment (PLAZA 5.0)

Identifier: 27.11.2.2
Parent bin: Multi-process regulation > UPR (Unfolded Protein Response) signalling > S1P/S2P-bZIP17/28 pathway

Genes assigned to this bin (1):
- OsR498G0101676600.01
